# AGGF1
Organism: Sus scrofa

Receptors in cell-cell communication lists:
ITGA5: listed by ConnectomeDB2025; inferred from the human pair; PMID 34551592
ITGB1 (Integrin beta-1): listed by ConnectomeDB2025; inferred from the human pair; PMID 34551592